Aminoacyl-tRNA biosynthesis in Vitis vinifera
Subsystem of Path2Models BMID000000140964, a genome-scale metabolic model of Vitis vinifera. It holds 24 reactions and 50 genes.
The model assigns no subsystems; reactions are grouped by the KEGG pathway of their KEGG reaction, so a group may be only a fragment of its pathway. Arrows are two-way because the pipeline did not curate directions.

1. 10-Formyltetrahydrofolate:L-methionyl-tRNA N-formyltransferase, EC 2.1.2.9
   (6S)-5,6,7,8-tetrahydrofolate + N-formylmethionyl-tRNA(fMet) ⇌ 10-formyltetrahydrofolate(2-) + Met-tRNA(Met)  (intracellular)
   Genes: LOC100265562

2. L-Methionine:tRNAMet ligase (AMP-forming), EC 6.1.1.10
   H(+) + diphosphate(3-) + AMP + Met-tRNA(Met) ⇌ ATP + L-methionine zwitterion + tRNA(Met)  (intracellular)
   Genes: LOC100251286 or LOC100253638 or LOC100257273

3. L-Cysteine:tRNA(Cys) ligase (AMP-forming), EC 6.1.1.16
   H(+) + ATP + L-cysteine zwitterion + tRNA(Cys) ⇌ diphosphate(3-) + AMP + L-cysteinyl-tRNA(Cys)  (intracellular)
   Genes: LOC100245851 or LOC100251639 or LOC100854736

4. L-glutamate:tRNA(Glu) ligase (AMP-forming), EC 6.1.1.17, 6.1.1.24
   ATP + L-glutamate + tRNA(Glu) ⇌ diphosphate(3-) + AMP + L-glutamyl-tRNA(Glu)  (intracellular)
   Genes: LOC100250310 or LOC100263087

5. Glu-tRNA(Gln):L-glutamine amido-ligase(ADP-forming), EC 6.3.5.7
   H2O + ATP + L-glutamine zwitterion + L-glutamyl-tRNA(Glu) ⇌ 2 H(+) + ADP + L-glutamate + Gln-tRNA(Gln) + phosphate  (intracellular)
   Genes: LOC100242665 or GATA

6. L-Glutamine:tRNA(Gln) ligase (AMP-forming), EC 6.1.1.18
   H(+) + diphosphate(3-) + AMP + Gln-tRNA(Gln) ⇌ ATP + L-glutamine zwitterion + tRNA(Gln)  (intracellular)
   Genes: LOC100245668 or LOC100258244

7. Asp-tRNA(Asn):L-glutamine amido-ligase (ADP-forming), EC 6.3.5.6
   H2O + ATP + L-glutamine zwitterion + L-aspartyl-tRNA(Asn) ⇌ 2 H(+) + ADP + L-glutamate + Asn-tRNA(Asn) + phosphate  (intracellular)
   Genes: LOC100242665 or GATA

8. L-Asparagine:tRNA(Asn) ligase (AMP-forming), EC 6.1.1.22
   H(+) + diphosphate(3-) + AMP + Asn-tRNA(Asn) ⇌ L-asparagine zwitterion + ATP + tRNA(Asn)  (intracellular)
   Genes: LOC100249892 or LOC100257593

9. L-Isoleucine:tRNA(Ile) ligase (AMP-forming), EC 6.1.1.5
   H(+) + diphosphate(3-) + AMP + L-isoleucyl-tRNA(Ile) ⇌ L-isoleucine zwitterion + ATP + tRNA(Ile)  (intracellular)
   Genes: LOC100250847 or LOC100254604

10. L-Histidine:tRNA(His) ligase (AMP-forming), EC 6.1.1.21
   H(+) + diphosphate(3-) + AMP + L-histidyl-tRNA(His) ⇌ L-histidine zwitterion + ATP + tRNA(His)  (intracellular)
   Genes: LOC100241489 or LOC100256739

11. L-Phenylalanine:tRNA(Ala) ligase (AMP-forming), EC 6.1.1.20
   H(+) + diphosphate(3-) + AMP + L-phenylalanyl-tRNA(Phe) ⇌ ATP + tRNA(Phe) + L-phenylalanine  (intracellular)
   Genes: LOC100261003 or LOC100265994 or LOC100853559

12. L-Arginine:tRNA(Arg) ligase (AMP-forming), EC 6.1.1.19
   2 H(+) + diphosphate(3-) + AMP + Arg-tRNA(Arg) ⇌ ATP + L-argininium(1+) + tRNA(Arg)  (intracellular)
   Genes: LOC100261143

13. glycine:tRNA(Gly) ligase (AMP-forming), EC 6.1.1.14
   H(+) + diphosphate(3-) + AMP + glycyl-tRNA(Gly) ⇌ glycine + ATP + tRNA(Gly)  (intracellular)
   Genes: LOC100246137 or LOC100257704 or LOC100262502

14. L-Aspartate:tRNA(Asp) ligase (AMP-forming), EC 6.1.1.12, 6.1.1.23
   ATP + L-aspartate(1-) + tRNA(Asp) ⇌ diphosphate(3-) + AMP + L-aspartyl-tRNA(Asn)  (intracellular)
   Genes: LOC100241273 or LOC100262746

15. L-Serine:tRNA(Ser) ligase (AMP-forming), EC 6.1.1.11
   H(+) + diphosphate(3-) + AMP + L-seryl-tRNA(Ser) ⇌ ATP + L-serine + tRNA(Ser)  (intracellular)
   Genes: LOC100261676 or LOC100261399 or LOC100261676

16. L-serine:tRNASec ligase (AMP-forming), EC 6.1.1.11
   H(+) + ATP + L-serine + tRNA(Sec) ⇌ diphosphate(3-) + AMP + L-seryl-tRNA(Sec)  (intracellular)
   Genes: LOC100261676 or LOC100261399 or LOC100261676

17. L-Valine:tRNAVal ligase (AMP-forming), EC 6.1.1.9
   H(+) + diphosphate(3-) + AMP + L-valyl-tRNA(Val) ⇌ L-valine zwitterion + ATP + tRNA(Val)  (intracellular)
   Genes: LOC100253666 or LOC100257207 or LOC100260814

18. L-Alanine:tRNA(Ala) ligase (AMP-forming), EC 6.1.1.7
   H(+) + diphosphate(3-) + AMP + Ala-tRNA(Ala) ⇌ ATP + L-alanine zwitterion + tRNA(Ala)  (intracellular)
   Genes: LOC100249161 or LOC100255425

19. L-Lysine:tRNALys ligase (AMP-forming), EC 6.1.1.6
   H(+) + ATP + L-lysinium(1+) + MNXM95609 ⇌ diphosphate(3-) + AMP + L-lysyl-tRNA(Lys)  (intracellular)
   Genes: LOC100242505 or LOC100262063 or LOC100262532

20. L-Leucine:tRNA(Leu) ligase (AMP-forming), EC 6.1.1.4
   H(+) + diphosphate(3-) + AMP + Leu-tRNA(Leu) ⇌ L-leucine zwitterion + ATP + tRNA(Leu)  (intracellular)
   Genes: LOC100248927 or LOC100249854 or LOC100255483

21. L-Threonine:tRNA(Thr) ligase (AMP-forming), EC 6.1.1.3
   H(+) + diphosphate(3-) + AMP + L-threonyl-tRNA(Thr) ⇌ L-threonine zwitterion + ATP + tRNA(Thr)  (intracellular)
   Genes: LOC100256277 or LOC100258303 or LOC100265542

22. L-Tryptophan -tRNA(Trp) ligase (AMP-forming), EC 6.1.1.2
   H(+) + diphosphate(3-) + AMP + L-tryptophyl-tRNA(Trp) ⇌ ATP + tRNA(Trp) + L-tryptophan zwitterion  (intracellular)
   Genes: LOC100257528 or LOC100262715

23. L-Tyrosine:tRNA(Tyr) ligase (AMP-forming), EC 6.1.1.1
   H(+) + diphosphate(3-) + AMP + L-tyrosyl-tRNA(Tyr) ⇌ ATP + L-tyrosine zwitterion + tRNA(Tyr)  (intracellular)
   Genes: LOC100246653 or LOC100251282

24. L-proline:tRNA(Pro) ligase (AMP-forming), EC 6.1.1.15
   H(+) + diphosphate(3-) + AMP + L-prolyl-tRNA(Pro) ⇌ L-proline + ATP + tRNA(Pro)  (intracellular)
   Genes: LOC100253683 or LOC100262997

Genes: LOC100265562, LOC100250310, LOC100263087, LOC100250847, LOC100254604, LOC100249892, LOC100257593, LOC100241489, LOC100256739, LOC100261003, LOC100265994, LOC100853559, LOC100261143, LOC100245668, LOC100258244, LOC100245851, LOC100251639, LOC100854736, LOC100246137, LOC100257704, LOC100262502, LOC100241273, LOC100262746, LOC100261676, LOC100261399, LOC100251286, LOC100253638, LOC100257273, LOC100253666, LOC100257207, LOC100260814, LOC100249161, LOC100255425, LOC100242505, LOC100262063, LOC100262532, LOC100248927, LOC100249854, LOC100255483, LOC100256277, LOC100258303, LOC100265542, LOC100257528, LOC100262715, LOC100246653, LOC100251282, LOC100253683, LOC100262997, LOC100242665, GATA